# ICE1
Organism: Homo sapiens
Evidence: text mining, prediction, high-throughput screens or automatic expansion of pathway diagrams; not curated as such by hand
Identifier: Q9Y2F5
Protein name: Little elongation complex subunit 1

Text-mined or predicted regulation:
- Transcription factors without a cited paper, each regulates transcription of ICE1: CEBPA, CTCF, E2F1, E2F4, EGR1, ESR1, ETS1, FOS, FOXA1, FOXP1, HNF4A, MITF, SOX2, TFAP2C, TP53, ZNF263 [PAZAR, DoRothEA confidence D]; GATA2 [HOCOMOCO, JASPAR, PAZAR, DoRothEA confidence C]; RAD21 [ENCODE-proximal]; STAT1 [ENCODE-proximal, PAZAR, DoRothEA confidence D]; ZNF83 [ReMap, DoRothEA confidence D]